# Biosynthesis of various other secondary metabolites - Vibrio ruber
KEGG pathway vru00997
Organism: Vibrio ruber (Prokaryotes > Bacteria > other Gammaproteobacteria > Vibrio)
Projected from a reference pathway through KEGG orthologs, so not all of it need apply to this organism.
Class: Metabolism > Biosynthesis of other secondary metabolites

[Reactions]
* 4-Chloro-L-lysine => 2-Amino-4-chloro-4-pentenoic acid. 4-Chloro-L-lysine + Reduced acceptor + Oxygen <=> 2-Amino-4-chloro-4-pentenoic acid + Acceptor + Formaldehyde + Ammonia + H2O (R12408, EC 1.14.99.-). Catalysed by 4-chloro-allylglycine synthase: RND59_04115.
* L-Ornithine <=> D-Ornithine (R00672, EC 5.1.1.12). Catalysed by ornithine racemase: RND59_12825.
